Organism: gamma proteobacterium HdN1, genome GCA_000198515.1 (Gammaproteobacteria); 7 of 7 orthologous groups of one pathway present.

- NqrA, Na+-transporting NADH:ubiquinone oxidoreductase, subunit NqrA (COG1726; EC 7.2.1.1): HDN1F_23930 (CBL45976.1, 442 aa)
  a ubiquinone + n Na(+)(in) + NADH + H(+) = a ubiquinol + n Na(+)(out) + NAD(+)
- NqrB, Na+-transporting NADH:ubiquinone oxidoreductase, subunit NqrB (COG1805; EC 7.2.1.1): HDN1F_23940 (CBL45977.1, 424 aa), HDN1F_33030 (CBL46886.1, 428 aa)
  a ubiquinone + n Na(+)(in) + NADH + H(+) = a ubiquinol + n Na(+)(out) + NAD(+)
- NqrC, Na+-transporting NADH:ubiquinone oxidoreductase, subunit NqrC (COG2869; EC 7.2.1.1): HDN1F_23950 (CBL45978.1, 262 aa)
  a ubiquinone + n Na(+)(in) + NADH + H(+) = a ubiquinol + n Na(+)(out) + NAD(+)
- NqrD, Na+-transporting NADH:ubiquinone oxidoreductase, subunit NqrD (COG1347; EC 7.2.1.1): HDN1F_23960 (CBL45979.1, 240 aa)
  a ubiquinone + n Na(+)(in) + NADH + H(+) = a ubiquinol + n Na(+)(out) + NAD(+)
- NqrE, Na+-transporting NADH:ubiquinone oxidoreductase, subunit NqrE (COG2209; EC 7.2.1.1): HDN1F_23970 (CBL45980.1, 205 aa)
  a ubiquinone + n Na(+)(in) + NADH + H(+) = a ubiquinol + n Na(+)(out) + NAD(+)
- NqrF, Na+-transporting NADH:ubiquinone oxidoreductase, subunit NqrF (COG2871; EC 7.2.1.1): HDN1F_23980 (CBL45981.1, 412 aa)
  a ubiquinone + n Na(+)(in) + NADH + H(+) = a ubiquinol + n Na(+)(out) + NAD(+)
- NqrM, Na+-NQR maturation protein NqrM (COG2991): HDN1F_24000 (CBL45983.1, 72 aa)

Pathway or system: Na+-translocating NADH dehydrogenase.
